Nitrate reduction (assimilation) in Pyrenophora teres f. teres 0-1

Class: Nitrogen metabolism. Proteins placed by automatic annotation (unreviewed entries).

Member: nitrite reductase [NAD(P)H] (EC 1.7.1.4); nitrite reductase (NADH) (EC 1.7.1.15). Genes: PTT_08193 (E3RJ96)
  NH4(+) + 3 NAD(+) + 2 H2O = nitrite + 3 NADH + 5 H(+) [RHEA:24628]
  NH4(+) + 3 NADP(+) + 2 H2O = nitrite + 3 NADPH + 5 H(+) [RHEA:24632]
